One subsystem of EMBL GEMs Gordonia soli NBRC 108243, a genome-scale metabolic model of Gordonia soli NBRC 108243: 3 reactions and 5 genes.
The model file names no subsystems; reactions are grouped by the subsystem or pathway that their identifiers have in BiGG, VMH, KEGG or MetaCyc, so a group may be only a fragment of its pathway.

- 4-Hydroxybutanoyl-CoA -> H2O + Vinylacetyl-CoA in the cytosol. 4-hydroxybutanoyl-CoA dehydratase, encoded by WP_007616213.1.
- NAD+ + R R 2 3 Butanediol <-> H+ + NADH + R Acetoin in the cytosol. R R  butanediol dehydrogenase (EC 1.1.1.4), encoded by WP_007617201.1.
- CO2 + H2O <-> H+ + Bicarbonate in the cytosol. HCO3 equilibration reaction (EC 4.2.1.1), encoded by WP_040508937.1 or WP_040509960.1 or WP_051989620.1 (can also be spontaneous).

Subsystem: Butanoate metabolism